A KEGG organism pathway
Organism: Rhodoferax aquaticus (Prokaryotes > Bacteria > Betaproteobacteria > Rhodoferax)
The steps and any description are KEGG's general ones. This genome's genes are matched to them by orthology.

[Reaction sequence 1]
1) Acetyl-[acyl-carrier protein] + Malonyl-[acyl-carrier protein] => Acetoacetyl-[acp]. Acetyl-[acyl-carrier protein] + Malonyl-[acyl-carrier protein] <=> Acetoacetyl-[acp] + CO2 + Acyl-carrier protein (R04355, EC 2.3.1.179). Catalysed by 3-oxoacyl-[acyl-carrier-protein] synthase II: fabF (EXZ61_15295).
2) Acetoacetyl-[acp] <=> (3R)-3-Hydroxybutanoyl-[acyl-carrier protein]. (3R)-3-Hydroxybutanoyl-[acyl-carrier protein] + NADP+ <=> Acetoacetyl-[acp] + NADPH + H+ (R04533, EC 1.1.1.100). Catalysed by 3-oxoacyl-[acyl-carrier protein] reductase: EXZ61_11770, fabG (EXZ61_15305), EXZ61_16125.
3) (3R)-3-Hydroxybutanoyl-[acyl-carrier protein] <=> But-2-enoyl-[acyl-carrier protein]. (3R)-3-Hydroxybutanoyl-[acyl-carrier protein] <=> But-2-enoyl-[acyl-carrier protein] + H2O (R04428, EC 4.2.1.59). Catalysed by 3-hydroxyacyl-[acyl-carrier-protein] dehydratase: fabZ (EXZ61_09135).
4) But-2-enoyl-[acyl-carrier protein] <=> Butyryl-[acp]. Butyryl-[acp] + NAD+ <=> But-2-enoyl-[acyl-carrier protein] + NADH + H+ (R04429, EC 1.3.1.9). Catalysed by enoyl-[acyl-carrier protein] reductase I: fabI (EXZ61_02810), fabI (EXZ61_09580). Alternatively: Butyryl-[acp] + NADP+ <=> But-2-enoyl-[acyl-carrier protein] + NADPH + H+ (R04430, EC 1.3.1.10). Catalysed by enoyl-[acyl-carrier protein] reductase I: fabI.
5) Butyryl-[acp] + Malonyl-[acyl-carrier protein] => 3-Oxohexanoyl-[acp]. Butyryl-[acp] + Malonyl-[acyl-carrier protein] <=> 3-Oxohexanoyl-[acp] + CO2 + Acyl-carrier protein (R04952, EC 2.3.1.179). Catalysed by 3-oxoacyl-[acyl-carrier-protein] synthase II: fabF.
6) 3-Oxohexanoyl-[acp] <=> (3R)-3-Hydroxyhexanoyl-[acyl-carrier protein]. (3R)-3-Hydroxyhexanoyl-[acyl-carrier protein] + NADP+ <=> 3-Oxohexanoyl-[acp] + NADPH + H+ (R04953, EC 1.1.1.100). Catalysed by 3-oxoacyl-[acyl-carrier protein] reductase: EXZ61_11770, fabG, EXZ61_16125.
7) (3R)-3-Hydroxyhexanoyl-[acyl-carrier protein] <=> trans-Hex-2-enoyl-[acp]. (3R)-3-Hydroxyhexanoyl-[acyl-carrier protein] <=> trans-Hex-2-enoyl-[acp] + H2O (R04954, EC 4.2.1.59). Catalysed by 3-hydroxyacyl-[acyl-carrier-protein] dehydratase: fabZ.
8) trans-Hex-2-enoyl-[acp] <=> Hexanoyl-[acp]. Hexanoyl-[acp] + NAD+ <=> trans-Hex-2-enoyl-[acp] + NADH + H+ (R04955, EC 1.3.1.9). Catalysed by enoyl-[acyl-carrier protein] reductase I: fabI. Alternatively: Hexanoyl-[acp] + NADP+ <=> trans-Hex-2-enoyl-[acp] + NADPH + H+ (R04956, EC 1.3.1.10). Catalysed by enoyl-[acyl-carrier protein] reductase I: fabI.
9) Hexanoyl-[acp] + Malonyl-[acyl-carrier protein] => 3-Oxooctanoyl-[acp]. Hexanoyl-[acp] + Malonyl-[acyl-carrier protein] <=> 3-Oxooctanoyl-[acp] + CO2 + Acyl-carrier protein (R04957, EC 2.3.1.179). Catalysed by 3-oxoacyl-[acyl-carrier-protein] synthase II: fabF.
10) 3-Oxooctanoyl-[acp] <=> (3R)-3-Hydroxyoctanoyl-[acyl-carrier protein]. (3R)-3-Hydroxyoctanoyl-[acyl-carrier protein] + NADP+ <=> 3-Oxooctanoyl-[acp] + NADPH + H+ (R04536, EC 1.1.1.100). Catalysed by 3-oxoacyl-[acyl-carrier protein] reductase: EXZ61_11770, fabG, EXZ61_16125.
11) (3R)-3-Hydroxyoctanoyl-[acyl-carrier protein] <=> trans-Oct-2-enoyl-[acp]. (3R)-3-Hydroxyoctanoyl-[acyl-carrier protein] <=> trans-Oct-2-enoyl-[acp] + H2O (R04537, EC 4.2.1.59). Catalysed by 3-hydroxyacyl-[acyl-carrier-protein] dehydratase: fabZ.
12) trans-Oct-2-enoyl-[acp] <=> Octanoyl-[acp]. Octanoyl-[acp] + NAD+ <=> trans-Oct-2-enoyl-[acp] + NADH + H+ (R04958, EC 1.3.1.9). Catalysed by enoyl-[acyl-carrier protein] reductase I: fabI. Alternatively: Octanoyl-[acp] + NADP+ <=> trans-Oct-2-enoyl-[acp] + NADPH + H+ (R04959, EC 1.3.1.10). Catalysed by enoyl-[acyl-carrier protein] reductase I: fabI.
13) Octanoyl-[acp] + Malonyl-[acyl-carrier protein] => 3-Oxodecanoyl-[acp]. Octanoyl-[acp] + Malonyl-[acyl-carrier protein] <=> 3-Oxodecanoyl-[acp] + CO2 + Acyl-carrier protein (R04960, EC 2.3.1.179). Catalysed by 3-oxoacyl-[acyl-carrier-protein] synthase II: fabF.
14) 3-Oxodecanoyl-[acp] <=> (3R)-3-Hydroxydecanoyl-[acyl-carrier protein]. (3R)-3-Hydroxydecanoyl-[acyl-carrier protein] + NADP+ <=> 3-Oxodecanoyl-[acp] + NADPH (R04534, EC 1.1.1.100). Catalysed by 3-oxoacyl-[acyl-carrier protein] reductase: EXZ61_11770, fabG, EXZ61_16125.
15) (3R)-3-Hydroxydecanoyl-[acyl-carrier protein] <=> trans-Dec-2-enoyl-[acp]. (3R)-3-Hydroxydecanoyl-[acyl-carrier protein] <=> trans-Dec-2-enoyl-[acp] + H2O (R04535, EC 4.2.1.59). Catalysed by 3-hydroxyacyl-[acyl-carrier-protein] dehydratase: fabZ.
16) trans-Dec-2-enoyl-[acp] <=> Decanoyl-[acp]. Decanoyl-[acp] + NAD+ <=> trans-Dec-2-enoyl-[acp] + NADH + H+ (R04961, EC 1.3.1.9). Catalysed by enoyl-[acyl-carrier protein] reductase I: fabI. Alternatively: Decanoyl-[acp] + NADP+ <=> trans-Dec-2-enoyl-[acp] + NADPH + H+ (R04962, EC 1.3.1.10). Catalysed by enoyl-[acyl-carrier protein] reductase I: fabI.
17) Decanoyl-[acp] + Malonyl-[acyl-carrier protein] => 3-Oxododecanoyl-[acp]. Decanoyl-[acp] + Malonyl-[acyl-carrier protein] <=> 3-Oxododecanoyl-[acp] + CO2 + Acyl-carrier protein (R04963, EC 2.3.1.179). Catalysed by 3-oxoacyl-[acyl-carrier-protein] synthase II: fabF.
18) 3-Oxododecanoyl-[acp] <=> (3R)-3-Hydroxydodecanoyl-[acyl-carrier protein]. (3R)-3-Hydroxydodecanoyl-[acyl-carrier protein] + NADP+ <=> 3-Oxododecanoyl-[acp] + NADPH + H+ (R04964, EC 1.1.1.100). Catalysed by 3-oxoacyl-[acyl-carrier protein] reductase: EXZ61_11770, fabG, EXZ61_16125.
19) (3R)-3-Hydroxydodecanoyl-[acyl-carrier protein] <=> trans-Dodec-2-enoyl-[acp]. (3R)-3-Hydroxydodecanoyl-[acyl-carrier protein] <=> trans-Dodec-2-enoyl-[acp] + H2O (R04965, EC 4.2.1.59). Catalysed by 3-hydroxyacyl-[acyl-carrier-protein] dehydratase: fabZ.
20) trans-Dodec-2-enoyl-[acp] <=> Dodecanoyl-[acyl-carrier protein]. Dodecanoyl-[acyl-carrier protein] + NAD+ <=> trans-Dodec-2-enoyl-[acp] + NADH + H+ (R04724, EC 1.3.1.9). Catalysed by enoyl-[acyl-carrier protein] reductase I: fabI. Alternatively: Dodecanoyl-[acyl-carrier protein] + NADP+ <=> trans-Dodec-2-enoyl-[acp] + NADPH + H+ (R04725, EC 1.3.1.10). Catalysed by enoyl-[acyl-carrier protein] reductase I: fabI.
21) Dodecanoyl-[acyl-carrier protein] + Malonyl-[acyl-carrier protein] => 3-Oxotetradecanoyl-[acp]. Dodecanoyl-[acyl-carrier protein] + Malonyl-[acyl-carrier protein] <=> 3-Oxotetradecanoyl-[acp] + CO2 + Acyl-carrier protein (R04726, EC 2.3.1.179). Catalysed by 3-oxoacyl-[acyl-carrier-protein] synthase II: fabF.
22) 3-Oxotetradecanoyl-[acp] <=> (3R)-3-Hydroxytetradecanoyl-[acyl-carrier protein]. (3R)-3-Hydroxytetradecanoyl-[acyl-carrier protein] + NADP+ <=> 3-Oxotetradecanoyl-[acp] + NADPH + H+ (R04566, EC 1.1.1.100). Catalysed by 3-oxoacyl-[acyl-carrier protein] reductase: EXZ61_11770, fabG, EXZ61_16125.
23) (3R)-3-Hydroxytetradecanoyl-[acyl-carrier protein] <=> trans-Tetradec-2-enoyl-[acp]. (3R)-3-Hydroxytetradecanoyl-[acyl-carrier protein] <=> trans-Tetradec-2-enoyl-[acp] + H2O (R04568, EC 4.2.1.59). Catalysed by 3-hydroxyacyl-[acyl-carrier-protein] dehydratase: fabZ.
24) trans-Tetradec-2-enoyl-[acp] <=> Tetradecanoyl-[acp]. Tetradecanoyl-[acp] + NAD+ <=> trans-Tetradec-2-enoyl-[acp] + NADH + H+ (R04966, EC 1.3.1.9). Catalysed by enoyl-[acyl-carrier protein] reductase I: fabI. Alternatively: Tetradecanoyl-[acp] + NADP+ <=> trans-Tetradec-2-enoyl-[acp] + NADPH + H+ (R04967, EC 1.3.1.10). Catalysed by enoyl-[acyl-carrier protein] reductase I: fabI.
25) Tetradecanoyl-[acp] + Malonyl-[acyl-carrier protein] => 3-Oxohexadecanoyl-[acp]. Tetradecanoyl-[acp] + Malonyl-[acyl-carrier protein] <=> 3-Oxohexadecanoyl-[acp] + CO2 + Acyl-carrier protein (R04968, EC 2.3.1.179). Catalysed by 3-oxoacyl-[acyl-carrier-protein] synthase II: fabF.
26) 3-Oxohexadecanoyl-[acp] <=> (3R)-3-Hydroxypalmitoyl-[acyl-carrier protein]. (3R)-3-Hydroxypalmitoyl-[acyl-carrier protein] + NADP+ <=> 3-Oxohexadecanoyl-[acp] + NADPH + H+ (R04543, EC 1.1.1.100). Catalysed by 3-oxoacyl-[acyl-carrier protein] reductase: EXZ61_11770, fabG, EXZ61_16125.
27) (3R)-3-Hydroxypalmitoyl-[acyl-carrier protein] <=> trans-Hexadec-2-enoyl-[acp]. (3R)-3-Hydroxypalmitoyl-[acyl-carrier protein] <=> trans-Hexadec-2-enoyl-[acp] + H2O (R04544, EC 4.2.1.59). Catalysed by 3-hydroxyacyl-[acyl-carrier-protein] dehydratase: fabZ.
28) trans-Hexadec-2-enoyl-[acp] <=> Hexadecanoyl-[acp]. Hexadecanoyl-[acp] + NAD+ <=> trans-Hexadec-2-enoyl-[acp] + NADH + H+ (R04969, EC 1.3.1.9). Catalysed by enoyl-[acyl-carrier protein] reductase I: fabI. Alternatively: Hexadecanoyl-[acp] + NADP+ <=> trans-Hexadec-2-enoyl-[acp] + NADPH + H+ (R04970, EC 1.3.1.10). Catalysed by enoyl-[acyl-carrier protein] reductase I: fabI.

[Reaction sequence 2 (genes listed for only part of it)]
1) Acetyl-CoA <=> Malonyl-CoA. ATP + Acetyl-CoA + HCO3- <=> ADP + Orthophosphate + Malonyl-CoA (R00742, EC 6.4.1.2). Catalysed by acetyl-CoA carboxylase, biotin carboxylase subunit: accC (EXZ61_05255); acetyl-CoA carboxylase carboxyl transferase subunit alpha: EXZ61_08770; acetyl-CoA carboxylase carboxyl transferase subunit beta: EXZ61_15175; acetyl-CoA carboxylase biotin carboxyl carrier protein: EXZ61_05250.
2) Malonyl-CoA => Malonyl-[acyl-carrier protein]. Malonyl-CoA + Acyl-carrier protein <=> CoA + Malonyl-[acyl-carrier protein] (R01626, EC 2.3.1.39). Catalysed by [acyl-carrier-protein] S-malonyltransferase: fabD (EXZ61_15310).
3) From the substrate of step 1: Acetyl-CoA => Acetyl-[acyl-carrier protein]. Reaction R01624. No gene is listed for this step.
4) Acetyl-[acyl-carrier protein] + Malonyl-[acyl-carrier protein] => Acetoacetyl-[acp]. Reaction R04355 (fabF), as in step 1 of reaction sequence 1.
  Alternative to steps 3-4: Acetyl-CoA + Malonyl-[acyl-carrier protein] => Acetoacetyl-[acp]. Acetyl-CoA + Malonyl-[acyl-carrier protein] <=> Acetoacetyl-[acp] + CoA + CO2 (R10707, EC 2.3.1.180). Catalysed by 3-oxoacyl-[acyl-carrier-protein] synthase III: EXZ61_15315.

[Further reactions]
  Hexadecanoic acid => Palmitoyl-CoA. ATP + Hexadecanoic acid + CoA <=> AMP + Palmitoyl-CoA + Diphosphate (R01280, EC 6.2.1.3). Catalysed by long-chain-fatty-acid---CoA ligase: EXZ61_02355, EXZ61_04000, EXZ61_04260, EXZ61_16225, EXZ61_16725.
  Acyl-[acyl-carrier protein] + Malonyl-[acyl-carrier protein] => 3-Oxoacyl-[acyl-carrier protein]. Acyl-[acyl-carrier protein] + Malonyl-[acyl-carrier protein] <=> 3-Oxoacyl-[acyl-carrier protein] + CO2 + Acyl-carrier protein (R02768, EC 2.3.1.179). Catalysed by 3-oxoacyl-[acyl-carrier-protein] synthase II: fabF.
  3-Oxoacyl-[acyl-carrier protein] <=> (3R)-3-Hydroxyacyl-[acyl-carrier protein]. (3R)-3-Hydroxyacyl-[acyl-carrier protein] + NADP+ <=> 3-Oxoacyl-[acyl-carrier protein] + NADPH + H+ (R02767, EC 1.1.1.100). Catalysed by 3-oxoacyl-[acyl-carrier protein] reductase: EXZ61_11770, fabG, EXZ61_16125.
  (3R)-3-Hydroxyacyl-[acyl-carrier protein] <=> trans-2,3-Dehydroacyl-[acyl-carrier protein]. (3R)-3-Hydroxyacyl-[acyl-carrier protein] <=> trans-2,3-Dehydroacyl-[acyl-carrier protein] + H2O (R10208, EC 4.2.1.59). Catalysed by 3-hydroxyacyl-[acyl-carrier-protein] dehydratase: fabZ.
  trans-2,3-Dehydroacyl-[acyl-carrier protein] <=> Acyl-[acyl-carrier protein]. Acyl-[acyl-carrier protein] + NAD+ <=> trans-2,3-Dehydroacyl-[acyl-carrier protein] + NADH + H+ (R01403, EC 1.3.1.9). Catalysed by enoyl-[acyl-carrier protein] reductase I: fabI.
  trans-2,3-Dehydroacyl-[acyl-carrier protein] <=> Acyl-[acyl-carrier protein]. Acyl-[acyl-carrier protein] + NADP+ <=> trans-2,3-Dehydroacyl-[acyl-carrier protein] + NADPH + H+ (R01404, EC 1.3.1.10). Catalysed by enoyl-[acyl-carrier protein] reductase I: fabI.
  Hexadecanoyl-[acp] + Malonyl-[acyl-carrier protein] => 3-Oxostearoyl-[acp]. Hexadecanoyl-[acp] + Malonyl-[acyl-carrier protein] <=> 3-Oxostearoyl-[acp] + Acyl-carrier protein + CO2 (R07762, EC 2.3.1.179). Catalysed by 3-oxoacyl-[acyl-carrier-protein] synthase II: fabF.
  3-Oxostearoyl-[acp] <=> (3R)-3-Hydroxyoctadecanoyl-[acyl-carrier protein]. 3-Oxostearoyl-[acp] + NADPH + H+ <=> (3R)-3-Hydroxyoctadecanoyl-[acyl-carrier protein] + NADP+ (R07763, EC 1.1.1.100). Catalysed by 3-oxoacyl-[acyl-carrier protein] reductase: EXZ61_11770, fabG, EXZ61_16125.
  (3R)-3-Hydroxyoctadecanoyl-[acyl-carrier protein] <=> (2E)-Octadecenoyl-[acp]. (3R)-3-Hydroxyoctadecanoyl-[acyl-carrier protein] <=> (2E)-Octadecenoyl-[acp] + H2O (R07764, EC 2.3.1.-, 4.2.1.-). Catalysed by 3-hydroxyacyl-[acyl-carrier-protein] dehydratase: fabZ.
  (2E)-Octadecenoyl-[acp] <=> Octadecanoyl-[acyl-carrier protein]. (2E)-Octadecenoyl-[acp] + NADH + H+ <=> Octadecanoyl-[acyl-carrier protein] + NAD+ (R07765, EC 1.3.1.9). Catalysed by enoyl-[acyl-carrier protein] reductase I: fabI.
  Long-chain fatty acid => Long-chain acyl-CoA. ATP + Long-chain fatty acid + CoA <=> AMP + Diphosphate + Long-chain acyl-CoA (R00390, EC 6.2.1.3). Catalysed by long-chain-fatty-acid---CoA ligase: EXZ61_02355, EXZ61_04000, EXZ61_04260, EXZ61_16225, EXZ61_16725.

[Other genes on the map]
  EXZ61_15300: acyl carrier protein [K02078]

Name of this pathway: Fatty acid biosynthesis - Rhodoferax aquaticus
KEGG pathway rhg00061
Class: Metabolism > Lipid metabolism

[Modules complete in this genome]
  beta-Oxidation, acyl-CoA synthesis (M00086)
  Fatty acid biosynthesis, initiation (M00082)
  Fatty acid biosynthesis, elongation (M00083)
